Organism: Photobacterium chitinilyticum. Proteins placed by automatic annotation (unreviewed entries).

Sub-pathway: CoA from (R)-pantothenate
Step 1 of 5: pantothenate kinase (EC 2.7.1.33). Genes: coaX (EDI28_24500, A0A444JIT3)
  (R)-pantothenate + ATP = (R)-4'-phosphopantothenate + ADP + H(+) [RHEA:16373]
Step 3 of 5: phosphopantothenoylcysteine decarboxylase (EC 4.1.1.36); phosphopantothenate--cysteine ligase (CTP) (EC 6.3.2.5). Genes: coaBC (EDI28_17175, A0A444JMM9)
  N-[(R)-4-phosphopantothenoyl]-L-cysteine + H(+) = (R)-4'-phosphopantetheine + CO2 [RHEA:16793]
  (R)-4'-phosphopantothenate + L-cysteine + CTP = N-[(R)-4-phosphopantothenoyl]-L-cysteine + CMP + diphosphate + H(+) [RHEA:19397]
Step 4 of 5: pantetheine-phosphate adenylyltransferase (EC 2.7.7.3). Genes: coaD (EDI28_17215, A0A444JMR2)
  (R)-4'-phosphopantetheine + ATP + H(+) = 3'-dephospho-CoA + diphosphate [RHEA:19801]
Step 5 of 5: dephospho-CoA kinase (EC 2.7.1.24). Genes: coaE (EDI28_19675, A0A3S3QZ93)
  3'-dephospho-CoA + ATP = ADP + CoA + H(+) [RHEA:18245]

Pathway: coenzyme A biosynthesis (cofactor biosynthesis) in Photobacterium chitinilyticum.
